A KEGG organism pathway
Organism: Terribacillus saccharophilus (Prokaryotes > Bacteria > Bacilli > Terribacillus)
The steps and any description are KEGG's general ones. This genome's genes are matched to them by orthology.

Reaction sequence 1
1. D-Glyceraldehyde 3-phosphate + Pyruvate <=> 1-Deoxy-D-xylulose 5-phosphate. Pyruvate + D-Glyceraldehyde 3-phosphate <=> 1-Deoxy-D-xylulose 5-phosphate + CO2 (R05636, EC 2.2.1.7). Catalysed by 1-deoxy-D-xylulose-5-phosphate synthase: GZ22_08945.
2. 1-Deoxy-D-xylulose 5-phosphate => 2-C-Methyl-D-erythritol 4-phosphate. 2-C-Methyl-D-erythritol 4-phosphate + NADP+ <=> 1-Deoxy-D-xylulose 5-phosphate + NADPH + H+ (R05688, EC 1.1.1.267). Catalysed by 1-deoxy-D-xylulose-5-phosphate reductoisomerase: GZ22_07025.
3. 2-C-Methyl-D-erythritol 4-phosphate => 4-(Cytidine 5'-diphospho)-2-C-methyl-D-erythritol. 2-C-Methyl-D-erythritol 4-phosphate + CTP <=> 4-(Cytidine 5'-diphospho)-2-C-methyl-D-erythritol + Diphosphate (R05633, EC 2.7.7.60). Catalysed by 2-C-methyl-D-erythritol 4-phosphate cytidylyltransferase: GZ22_17665.
4. 4-(Cytidine 5'-diphospho)-2-C-methyl-D-erythritol => 2-Phospho-4-(cytidine 5'-diphospho)-2-C-methyl-D-erythritol. 4-(Cytidine 5'-diphospho)-2-C-methyl-D-erythritol + ATP <=> 2-Phospho-4-(cytidine 5'-diphospho)-2-C-methyl-D-erythritol + ADP (R05634, EC 2.7.1.148). Catalysed by 4-diphosphocytidyl-2-C-methyl-D-erythritol kinase: ipk (GZ22_11395).
5. 2-Phospho-4-(cytidine 5'-diphospho)-2-C-methyl-D-erythritol => 2-C-Methyl-D-erythritol 2,4-cyclodiphosphate. 2-Phospho-4-(cytidine 5'-diphospho)-2-C-methyl-D-erythritol <=> 2-C-Methyl-D-erythritol 2,4-cyclodiphosphate + CMP (R05637, EC 4.6.1.12). Catalysed by 2-C-methyl-D-erythritol 2,4-cyclodiphosphate synthase: GZ22_17670.
6. 2-C-Methyl-D-erythritol 2,4-cyclodiphosphate => 1-Hydroxy-2-methyl-2-butenyl 4-diphosphate. 2-C-Methyl-D-erythritol 2,4-cyclodiphosphate + 2 Reduced ferredoxin <=> 1-Hydroxy-2-methyl-2-butenyl 4-diphosphate + H2O + 2 Oxidized ferredoxin (R08689, EC 1.17.7.1). Catalysed by (E)-4-hydroxy-3-methylbut-2-enyl-diphosphate synthase: GZ22_09310. Alternatively: 1-Hydroxy-2-methyl-2-butenyl 4-diphosphate + H2O + Oxidized flavodoxin <=> 2-C-Methyl-D-erythritol 2,4-cyclodiphosphate + Reduced flavodoxin (R10859, EC 1.17.7.3). Catalysed by (E)-4-hydroxy-3-methylbut-2-enyl-diphosphate synthase: GZ22_09310.
7. 1-Hydroxy-2-methyl-2-butenyl 4-diphosphate => Isopentenyl diphosphate. 1-Hydroxy-2-methyl-2-butenyl 4-diphosphate + 2 Reduced ferredoxin + 2 H+ <=> Isopentenyl diphosphate + 2 Oxidized ferredoxin + H2O (R05884, EC 1.17.7.4). Catalysed by 4-hydroxy-3-methylbut-2-en-1-yl diphosphate reductase: GZ22_09335.
8. Isopentenyl diphosphate <=> Dimethylallyl diphosphate (R01123, EC 5.3.3.2). Catalysed by isopentenyl-diphosphate Delta-isomerase: GZ22_08180.

Reaction sequence 2
1. Dimethylallyl diphosphate + Isopentenyl diphosphate => Geranyl diphosphate. Dimethylallyl diphosphate + Isopentenyl diphosphate <=> Diphosphate + Geranyl diphosphate (R01658, EC 2.5.1.1). Catalysed by geranylgeranyl diphosphate synthase, type II: GZ22_08950.
2. Geranyl diphosphate + Isopentenyl diphosphate => trans,trans-Farnesyl diphosphate. Geranyl diphosphate + Isopentenyl diphosphate <=> Diphosphate + trans,trans-Farnesyl diphosphate (R02003, EC 2.5.1.10). Catalysed by geranylgeranyl diphosphate synthase, type II: GZ22_08950.
3. trans,trans-Farnesyl diphosphate + Isopentenyl diphosphate => Geranylgeranyl diphosphate. trans,trans-Farnesyl diphosphate + Isopentenyl diphosphate <=> Diphosphate + Geranylgeranyl diphosphate (R02061, EC 2.5.1.29). Catalysed by geranylgeranyl diphosphate synthase, type II: GZ22_08950.

Further reactions
* 1-Hydroxy-2-methyl-2-butenyl 4-diphosphate => Dimethylallyl diphosphate. Dimethylallyl diphosphate + 2 Oxidized ferredoxin + H2O <=> 1-Hydroxy-2-methyl-2-butenyl 4-diphosphate + 2 Reduced ferredoxin + 2 H+ (R08210, EC 1.17.7.4). Catalysed by 4-hydroxy-3-methylbut-2-en-1-yl diphosphate reductase: GZ22_09335.
* trans,trans-Farnesyl diphosphate => di-trans,poly-cis-Undecaprenyl diphosphate. trans,trans-Farnesyl diphosphate + 8 Isopentenyl diphosphate <=> di-trans,poly-cis-Undecaprenyl diphosphate + 8 Diphosphate (R06447, EC 2.5.1.31). Catalysed by undecaprenyl diphosphate synthase: GZ22_07015.
* trans,trans-Farnesyl diphosphate => all-trans-Heptaprenyl diphosphate. trans,trans-Farnesyl diphosphate + 4 Isopentenyl diphosphate <=> all-trans-Heptaprenyl diphosphate + 4 Diphosphate (R09247, EC 2.5.1.30). Catalysed by heptaprenyl diphosphate synthase component 2: GZ22_08415.

Compounds on the reference map, across all species
Pyruvate; Acetyl-CoA; D-Glyceraldehyde 3-phosphate; Isopentenyl diphosphate; Dimethylallyl diphosphate; Acetoacetyl-CoA; Geranyl diphosphate; Geranylgeranyl diphosphate; (S)-3-Hydroxy-3-methylglutaryl-CoA; (R)-Mevalonate; trans,trans-Farnesyl diphosphate; (R)-5-Phosphomevalonate; (2E,6E)-Farnesol; (R)-5-Diphosphomevalonate; all-trans-Hexaprenyl diphosphate; cis-1,4-Polyisoprene; 2-trans,6-trans-Farnesal; all-trans-Nonaprenyl diphosphate; all-trans-Octaprenyl diphosphate; all-trans-Heptaprenyl diphosphate; Protein C-terminal S-farnesyl-L-cysteine; di-trans,poly-cis-Undecaprenyl diphosphate; Protein C-terminal S-farnesyl-L-cysteine methyl ester; Phytyl diphosphate; ditrans,polycis-Polyprenyl diphosphate; Polyprenol; 2-C-Methyl-D-erythritol 4-phosphate; 4-(Cytidine 5'-diphospho)-2-C-methyl-D-erythritol; 2-Phospho-4-(cytidine 5'-diphospho)-2-C-methyl-D-erythritol; 1-Deoxy-D-xylulose 5-phosphate; 2-C-Methyl-D-erythritol 2,4-cyclodiphosphate; 1-Hydroxy-2-methyl-2-butenyl 4-diphosphate; Isoprene; 2-cis,6-trans-Farnesyl diphosphate; all-trans-Decaprenyl diphosphate; trans,octacis-Decaprenyl diphosphate; Farnesylcysteine; 2-cis,6-cis-Farnesyl diphosphate; tritrans,heptacis-Undecaprenyl diphosphate; trans,polycis-Polyprenyl diphosphate; S-Farnesyl protein; trans,trans-Farnesyl phosphate; Isopentenyl phosphate; (R)-Mevalonate 3-phosphate; (R)-Mevalonate 3,5-bisphosphate; trans-Anhydromevalonate 5-phosphate

Name of this pathway: Terpenoid backbone biosynthesis - Terribacillus saccharophilus
KEGG pathway tap00900
Class: Metabolism > Metabolism of terpenoids and polyketides

Terpenoids, also known as isoprenoids, are a large class of natural products consisting of isoprene (C5) units. There are two biosynthetic pathways, the mevalonate pathway and the non-mevalonate pathway or the MEP/DOXP pathway, for the terpenoid building blocks: isopentenyl diphosphate (IPP) and dimethylallyl diphosphate (DMAPP). The action of prenyltransferases then generates higher-order building blocks: geranyl diphosphate (GPP), farsenyl diphosphate (FPP), and geranylgeranyl diphosphate (GGPP), which are the precursors of monoterpenoids (C10), sesquiterpenoids (C15), and diterpenoids (C20), respectively. Condensation of these building blocks gives rise to the precursors of sterols (C30) and carotenoids (C40). The MEP/DOXP pathway is absent in higher animals and fungi, but in green plants the MEP/DOXP and mevalonate pathways co-exist in separate cellular compartments. The MEP/DOXP pathway, operating in the plastids, is responsible for the formation of essential oil monoterpenes and linalyl acetate, some sesquiterpenes, diterpenes, and carotenoids and phytol. The mevalonate pathway, operating in the cytosol, gives rise to triterpenes, sterols, and most sesquiterpenes.

Modules complete in this genome
* C10-C20 isoprenoid biosynthesis, bacteria (M00364)
* C5 isoprenoid biosynthesis, non-mevalonate pathway (M00096)

Related pathways
* Glycolysis / Gluconeogenesis; Ubiquinone and other terpenoid-quinone biosynthesis; Cysteine and methionine metabolism; Carotenoid biosynthesis
